Organism: Lentibacillus salicampi. Proteins placed by automatic annotation (unreviewed entries).

Member: galactokinase (EC 2.7.1.6). Genes: galK (E4U82_17675, A0A4Y9A8I9)
  alpha-D-galactose + ATP = alpha-D-galactose 1-phosphate + ADP + H(+) [RHEA:13553]
Member: UDP-glucose--hexose-1-phosphate uridylyltransferase (EC 2.7.7.12). Genes: galT (E4U82_17685, A0A4Y9A6V3)
  alpha-D-galactose 1-phosphate + UDP-alpha-D-glucose = alpha-D-glucose 1-phosphate + UDP-alpha-D-galactose [RHEA:13989]
Member: UDP-glucose 4-epimerase (EC 5.1.3.2). Genes: galE (E4U82_17680, A0A4Y9A6V2)
  UDP-alpha-D-glucose = UDP-alpha-D-galactose [RHEA:22168]

Pathway: galactose metabolism (carbohydrate metabolism) in Lentibacillus salicampi.
